AGORA2 Obesumbacterium proteus DSM 2777: genome-scale metabolic model of Obesumbacterium proteus DSM 2777 (version 2.01)
AGORA2 reconstructs the metabolism of human-associated microbes: drafts from KBase/ModelSEED refined with the DEMETER pipeline (Heinken et al. 2023, PMID 36658342).

The model has 1625 reactions, 1376 metabolites and 808 genes. Metabolites by compartment: cytoplasm 1084, extracellular 146, periplasm 146.
Reactions are grouped by the subsystem they have in other AGORA2 strains.

Subsystems (reactions, genes):
- Transport, periplasmatic: 323, 0
- Glycerophospholipid metabolism: 189, 29
- Exchange/demand reaction: 154, 109
- Fatty acid synthesis: 126, 13
- Nucleotide interconversion: 68, 49
- Glycolysis/gluconeogenesis: 35, 38
- Cell wall biosynthesis: 34, 21
- Lipopolysaccharide biosynthesis: 30, 19
- Respiration: 28, 10
- Vitamin B12 metabolism: 26, 22
- Valine, leucine, and isoleucine metabolism: 25, 22
- Pyruvate metabolism: 25, 36
- Pentose phosphate pathway: 25, 34
- Arginine and proline metabolism: 24, 24
- Pyrimidine synthesis: 23, 18
- Ubiquinone and other terpenoid-quinone biosynthesis: 22, 14
- Citric acid cycle: 22, 26
- Glycine, serine, alanine, and threonine metabolism: 21, 24
- Folate metabolism: 21, 17
- NAD metabolism: 19, 19
- Peptide metabolism: 18, 8
- Methionine and cysteine metabolism: 17, 17
- Starch and sucrose metabolism: 17, 11
- Pentose and glucuronate interconversions: 16, 17
- Histidine metabolism: 15, 14
- Terpenoid backbone biosynthesis: 15, 9
- Aminosugar metabolism: 14, 14
- Vitamin B6 metabolism: 13, 9
- Purine synthesis: 13, 12
- Vitamin B2 metabolism: 13, 13
- Purine catabolism: 12, 23
- Phenylalanine metabolism: 12, 16
- Pyrimidine catabolism: 12, 9
- CoA synthesis: 11, 11
- Fructose and mannose metabolism: 11, 10
- Tyrosine metabolism: 10, 13
- Fatty acid oxidation: 10, 9
- Glutamate metabolism: 9, 13
- Tryptophan metabolism: 9, 9
- Thiamine metabolism: 9, 9
- Alanine and aspartate metabolism: 9, 10
- Heme synthesis: 9, 8
- Lysine metabolism: 9, 9
- Galactose metabolism: 9, 11
- Glyoxylate and dicarboxylate metabolism: 9, 16
- Glutathione metabolism: 7, 12
- Sulfur metabolism: 7, 9
- Urea cycle: 6, 5
- Propanoate metabolism: 5, 12
- Biotin metabolism: 5, 8
- Nitrogen metabolism: 5, 2
- Unassigned: 5, 4
- Butanoate metabolism: 4, 5
- Beta-alanine metabolism: 4, 4
- Nucleotide salvage pathway: 4, 4
- Others: 4, 7
- Cholesterol metabolism: 4, 3
- Inositol phosphate metabolism: 3, 1
- ROS detoxification: 3, 5
- Benzoate degradation: 2, 2
- Nucleotide sugar metabolism: 2, 2
- tRNA Charging: 2, 2
- Drug metabolism: 2, 0
- Carbon fixation pathways in prokaryotes: 1, 2
- Aminobenzoate degradation: 1, 1
- Ascorbate and aldarate metabolism: 1, 1
- Tetrahydrobiopterin metabolism: 1, 2
- Miscellaneous: 1, 2
- Squalene and cholesterol synthesis: 1, 1
- Oxidative phosphorylation: 1, 1
- Lipoate metabolism: 1, 1
- Selenoamino acid metabolism: 1, 1
- Reactions with no subsystem: 1, 0